A KEGG organism pathway
Organism: Populus euphratica (Euphrates poplar) (Eukaryotes > Plants > Eudicots > Willow family)
Derived from the reference map by orthology, which does not show that the pathway is active here.

Reactions
* L-Leucine <=> 4-Methyl-2-oxopentanoate. L-Leucine + 2-Oxoglutarate <=> 4-Methyl-2-oxopentanoate + L-Glutamate (R01090, EC 2.6.1.42). Catalysed by branched-chain amino acid aminotransferase: 105120515, BCAT3 (105130491), 105109576, 105109590.
* L-Valine <=> 3-Methyl-2-oxobutanoic acid. L-Valine + 2-Oxoglutarate <=> 3-Methyl-2-oxobutanoic acid + L-Glutamate (R01214, EC 2.6.1.42). Catalysed by branched-chain amino acid aminotransferase: 105120515, BCAT3, 105109576, 105109590.
* L-Isoleucine <=> (S)-3-Methyl-2-oxopentanoic acid. L-Isoleucine + 2-Oxoglutarate <=> (S)-3-Methyl-2-oxopentanoic acid + L-Glutamate (R02199, EC 2.6.1.42). Catalysed by branched-chain amino acid aminotransferase: 105120515, BCAT3, 105109576, 105109590.
* Indolylmethylthiohydroximate => Indolylmethyl-desulfoglucosinolate. Indolylmethylthiohydroximate + UDP-glucose <=> Indolylmethyl-desulfoglucosinolate + UDP (R08164, EC 2.4.1.195). Catalysed by N-hydroxythioamide S-beta-glucosyltransferase: 105128589.
* 2-(2'-Methylthio)ethylmalic acid <=> 3-(2'-Methylthio)ethylmalic acid (R08620, EC 4.2.1.170). Catalysed by 3-isopropylmalate/(R)-2-methylmalate dehydratase large subunit: 105137423, 105129397.
* 2-Oxo-5-methylthiopentanoic acid <=> Homomethionine. 2-Oxo-5-methylthiopentanoic acid + L-Amino acid <=> Homomethionine + 2-Oxo acid (R08622, EC 2.6.1.-). Catalysed by branched-chain amino acid aminotransferase: 105120515, BCAT3, 105109576, 105109590.
* 4-Methylthiobutylthiohydroximate => 3-Methylthiopropyl-desulfoglucosinolate. 4-Methylthiobutylthiohydroximate + UDP-glucose <=> 3-Methylthiopropyl-desulfoglucosinolate + UDP (R08668, EC 2.4.1.195). Catalysed by N-hydroxythioamide S-beta-glucosyltransferase: 105128589.
* 2-(3'-Methylthio)propylmalic acid <=> 3-(3'-Methylthio)propylmalic acid (R08624, EC 4.2.1.170). Catalysed by 3-isopropylmalate/(R)-2-methylmalate dehydratase large subunit: 105137423, 105129397.
* 2-Oxo-6-methylthiohexanoic acid <=> Dihomomethionine. 2-Oxo-6-methylthiohexanoic acid + L-Amino acid <=> Dihomomethionine + 2-Oxo acid (R08626, EC 2.6.1.-). Catalysed by branched-chain amino acid aminotransferase: 105120515, BCAT3, 105109576, 105109590.
* 2-(4'-Methylthio)butylmalic acid <=> 3-(4'-Methylthio)butylmalic acid (R08628, EC 4.2.1.170). Catalysed by 3-isopropylmalate/(R)-2-methylmalate dehydratase large subunit: 105137423, 105129397.
* 2-(5'-Methylthio)pentylmalic acid <=> 3-(5'-Methylthio)pentylmalic acid (R08634, EC 4.2.1.170). Catalysed by 3-isopropylmalate/(R)-2-methylmalate dehydratase large subunit: 105137423, 105129397.
* 2-(6'-Methylthio)hexylmalic acid <=> 3-(6'-Methylthio)hexylmalic acid (R08641, EC 4.2.1.170). Catalysed by 3-isopropylmalate/(R)-2-methylmalate dehydratase large subunit: 105137423, 105129397.
* 2-(7'-Methylthio)heptylmalic acid <=> 3-(7'-Methylthio)heptylmalic acid (R08645, EC 4.2.1.170). Catalysed by 3-isopropylmalate/(R)-2-methylmalate dehydratase large subunit: 105137423, 105129397.
* Phenylacetothiohydroximate => Benzyl-desulfoglucosinolate. UDP-glucose + Phenylacetothiohydroximate <=> UDP + Desulfoglucotropeolin (R03213, EC 2.4.1.195). Catalysed by N-hydroxythioamide S-beta-glucosyltransferase: 105128589.

Name of this pathway: Glucosinolate biosynthesis - Populus euphratica (Euphrates poplar)
KEGG pathway peu00966
Class: Metabolism > Biosynthesis of other secondary metabolites
